Organism: Rattus norvegicus (translated from human by orthology)
Evidence: text mining, prediction, high-throughput screens or automatic expansion of pathway diagrams; not curated as such by hand

Text-mined or predicted regulation:
- Phosphorylation at Ser401 by A0A3B0IT73 [REACH, Sparser; PMID 24813896, 30602666]; Gsk3b [REACH, Sparser; PMID 24025512]; Ins1 [REACH, Sparser; PMID 24813896]; A0A8I6G4B8 [REACH, Sparser; PMID 24813896]

Target: ENSRNOP00000018413
Identifier: ENSRNOP00000018413